Triacylglycerol biosynthesis in Mycolicibacterium brisbanense

Class: Glycerolipid metabolism. Proteins placed by automatic annotation (unreviewed entries).

Member: diacylglycerol O-acyltransferase (EC 2.3.1.20). Genes: RMCB_1857 (A0A100VXL8), RMCB_3548 (A0A100W0P3), RMCB_3692 (A0A100W0V6), RMCB_4857 (A0A100W367), RMCB_5171 (A0A100W3P4), RMCB_5726 (A0A100W4T3), RMCB_5919 (A0A100W576), RMCB_7048 (A0A100W7C0), RMCB_1248 (A0A117I4L5), RMCB_3560 (A0A117I651)
  an acyl-CoA + a 1,2-diacyl-sn-glycerol = a triacyl-sn-glycerol + CoA [RHEA:10868]
